Gut microbiome atlas model msp_1546: Sulfur metabolism
Organism: Muribaculaceae bacterium sp4 (metagenomic species pangenome msp_1546)
5 reactions.
The model file names no subsystems; reactions are grouped by the subsystem or pathway that their identifiers have in BiGG, VMH, KEGG or MetaCyc, so a group may be only a fragment of its pathway.

1. 3'-Phospho-5'-adenylyl sulfate 3'(2')-phosphohydrolase, EC 3.1.3.7
   H2O + 3-phosphoadenylylsulfate => Phosphate + H+ + APS  (cytosol)

2. Sulfur:oxygen oxidoreductase, EC 1.13.11.18
   H2O + O2 + S => H+ + Sulfite  (cytosol)

3. Sulfite:oxygen oxidoreductase, EC 1.8.3.1
   H2O + O2 + Sulfite => H2O2 + Sulfate + H+  (cytosol)

4. hydrogen-sulfide:NADP+ oxidoreductase, EC 1.8.1.2, 1.8.2.2
   3 NADPH + 4 H+ + Sulfite => 3 H2O + 3 NADP + H2S  (cytosol)

5. adenosine 3',5'-bisphosphate,sulfite:oxidized-thioredoxin oxidoreductase, EC 1.8.4.8
   3-phosphoadenylylsulfate + trdrd => Adenosine 3-5-bisphosphate + Sulfite + trdox  (cytosol)